EMBL GEMs Dietzia timorensis ID05 A0528: Aromatic Compound degradation
Organism: Dietzia timorensis ID05 A0528
3 reactions and 2 genes.
The model file names no subsystems; reactions are grouped by the subsystem or pathway that their identifiers have in BiGG, VMH, KEGG or MetaCyc, so a group may be only a fragment of its pathway.

1. Benzaldehyde dehydrogenase (BZDH), EC 1.2.1.29
   H2O + Nicotinamide adenine dinucleotide + Benzaldehyde → 2 H+ + Nicotinamide adenine dinucleotide - reduced + Benzoate  (cytosol)
   Genes: WP_067477742.1

2. Succinyl:benzoate CoA transferase (SUCBZT1)
   4 H+ + Succinyl-CoA + Benzoate ⇌ Succinate + Benzoyl-CoA  (cytosol)
   Genes: WP_082908320.1

3. Succinyl:4-hydroxybenzoate CoA transferase (SUCBZT2)
   4-Hydroxybenzoate + Succinyl-CoA ⇌ Succinate + 4 hydroxybenoyl CoA  (cytosol)
   Genes: WP_082908320.1

Genes: WP_067477742.1, WP_082908320.1